D-ribose degradation in Mustela putorius furo

Class: Carbohydrate metabolism. Proteins placed by automatic annotation (unreviewed entries).

Sub-pathway: D-ribose 5-phosphate from beta-D-ribopyranose
Step 2 of 2: ribokinase (EC 2.7.1.15). Genes: RBKS (M3Z2R8)
  D-ribose + ATP = D-ribose 5-phosphate + ADP + H(+) [RHEA:13697]
